(S)-allantoin degradation in Trinickia terrae

Class: Nitrogen metabolism. Proteins placed by automatic annotation (unreviewed entries).

Sub-pathway: (S)-ureidoglycolate from allantoate (aminidohydrolase route)
Step 1 of 1: allantoicase (EC 3.5.3.4). Genes: alc (FAZ69_17670, A0A4U1I1W5), alc (FAZ69_06375, A0A4V6WQD0)
  allantoate + H2O = (S)-ureidoglycolate + urea [RHEA:11016]

Not placed at a step:
Member: ureidoglycolate lyase (EC 4.3.2.3). Genes: allA (FAZ69_17675, A0A4U1I1Y3), allA (FAZ69_06380, A0A4U1IBN4)
  (S)-ureidoglycolate = urea + glyoxylate [RHEA:11304]
